Pathway: Pancreatic cancer - Zalophus californianus (California sea lion)
KEGG pathway zca05212
Organism: Zalophus californianus (California sea lion) (Eukaryotes > Animals > Mammals > Carnivora)
Projected from a reference pathway through KEGG orthologs, so not all of it need apply to this organism.
Class: Human Diseases > Cancer: specific types

Infiltrating ductal adenocarcinoma is the most common malignancy of the pancreas. When most investigators use the term 'pancreatic cancer' they are referring to pancreatic ductal adenocarcinoma (PDA). Normal duct epithelium progresses to infiltrating cancer through a series of histologically defined precursors (PanINs). The overexpression of HER-2/neu and activating point mutations in the K-ras gene occur early, inactivation of the p16 gene at an intermediate stage, and the inactivation of p53, SMAD4, and BRCA2 occur relatively late. Activated K-ras engages multiple effector pathways. Although EGF receptors are conventionally regarded as upstream activators of RAS proteins, they can also act as RAS signal transducers via RAS-induced autocrine activation of the EGFR family ligands. Moreover, PDA shows extensive genomic instability and aneuploidy. Telomere attrition and mutations in p53 and BRCA2 are likely to contribute to these phenotypes. Inactivation of the SMAD4 tumour suppressor gene leads to loss of the inhibitory influence of the transforming growth factor-beta signalling pathway.

## Interactions and regulation (reference wiring, genes placed by orthology)
* KRAS activates PIK3CB group (PIK3CB, PIK3CA, PIK3CD, PIK3R3, PIK3R2, PIK3R1), BRAF/RAF1/ARAF and RALGDS/113938139 [RALGDS].
* BRAF/RAF1/ARAF activates MAP2K1 by phosphorylation.
* MAP2K1 activates MAPK1/MAPK3 and MAPK8/MAPK10/MAPK9 by phosphorylation.
* RALGDS/113938139 [RALGDS] activates RALA/RALB/113924333 [RALA].
* RALA/RALB/113924333 [RALA] activates RALBP1 and PLD2/PLD1.
* PLD2/PLD1 activates Phosphatidate.
* RALBP1 inhibits RAC1 group (RAC1, CDC42, RAC2, RAC3, 113919987 [RAC1], 113908643 [CDC42], 113920047 [CDC42], 113931995 [CDC42], 113934992 [CDC42], 113936173 [CDC42], 113936412 [CDC42], 118356749 [CDC42]).
* Phosphatidylinositol-3,4,5-trisphosphate activates PIK3CB group, ARHGEF6 and AKT1/AKT3/AKT2.
* ARHGEF6 activates RAC2 group (RAC1, RAC2, RAC3, 113919987 [RAC1]).
* RAC2 group activates NFKB1/RELA.
* AKT1/AKT3/AKT2 activates CHUK group (CHUK, IKBKB, IKBKG, 113930597 [IKBKG], 118356554 [IKBKG]) by phosphorylation.
* AKT1/AKT3/AKT2 inhibits BAD and CASP9 by phosphorylation.
* BAD inhibits BCL2L1.
* CHUK group activates NFKB1/RELA.
* TGFA activates EGFR.
* EGFR binds ERBB2.
* EGF activates EGFR.
* The complex of ERBB2 + EGFR activates JAK1.
* The complex of ERBB2 + EGFR acts indirectly on PIK3CB group.
* PIK3CB group activates Phosphatidylinositol-3,4,5-trisphosphate.
* AKT1/AKT3/AKT2 activates BCL2L1.
* AKT1/AKT3/AKT2 acts indirectly on NFKB1/RELA.
* AKT1/AKT3/AKT2 activates MTOR by phosphorylation.
* MTOR activates RPS6KB1/RPS6KB2.
* NFKB1/RELA induces expression of VEGFA.
* JAK1 activates STAT3 and STAT1 by phosphorylation.
* STAT1 induces expression of VEGFA.
* STAT3 induces expression of VEGFA.
* CDK4/CDK6 binds CCND1.
* TP53 has lost its interaction with CDKN1A, GADD45A/GADD45B/GADD45G, BAX, BAK1, DDB2 and POLK.
* The complex of CDK4/CDK6 + CCND1 phosphorylates RB1.
* RB1 dissociates from E2F1/E2F2/E2F3.
* TGFB1/TGFB2/TGFB3 activates the complex of TGFBR1 + TGFBR2.
* The complex of TGFBR1 + TGFBR2 activates SMAD2/SMAD3 by phosphorylation.
* SMAD2/SMAD3 binds SMAD4.
* TGFBR1 binds TGFBR2.
* BRCA2 binds RAD51.

## Genes
* PIK3CB (113917022): phosphatidylinositol 4,5-bisphosphate 3-kinase catalytic subunit beta isoform isoform X1 [K00922; EC 2.7.1.153]
* PIK3CA (113918898): phosphatidylinositol 4,5-bisphosphate 3-kinase catalytic subunit alpha isoform [K00922; EC 2.7.1.153]
* PIK3CD (113924761): phosphatidylinositol 4,5-bisphosphate 3-kinase catalytic subunit delta isoform isoform X1 [K00922; EC 2.7.1.153]
* PLD2 (113908095): phospholipase D2 isoform X1 [K01115; EC 3.1.4.4]
* PLD1 (113916642): phospholipase D1 isoform X1 [K01115; EC 3.1.4.4]
* CDK4 (113921783): cyclin-dependent kinase 4 [K02089; EC 2.7.11.22]
* CDK6 (113911106): cyclin-dependent kinase 6 [K02091; EC 2.7.11.22]
* BAD (113914539): bcl2-associated agonist of cell death [K02158]
* BAX (113935677): apoptosis regulator BAX isoform X1 [K02159]
* NFKB1 (113924266): nuclear factor NF-kappa-B p105 subunit isoform X1 [K02580]
* PIK3R3 (113911688): phosphatidylinositol 3-kinase regulatory subunit gamma isoform X1 [K02649]
* PIK3R2 (113917179): phosphatidylinositol 3-kinase regulatory subunit beta [K02649]
* PIK3R1 (113928897): phosphatidylinositol 3-kinase regulatory subunit alpha isoform X1 [K02649]
* POLK (113928435): DNA polymerase kappa isoform X1 [K03511; EC 2.7.7.7]
* EGF (113925832): pro-epidermal growth factor isoform X1 [K04357]
* EGFR (113911010): epidermal growth factor receptor isoform X1 [K04361; EC 2.7.10.1]
* BRAF (113911009): serine/threonine-protein kinase B-raf isoform X1 [K04365; EC 2.7.11.1]
* RAF1 (113916244): RAF proto-oncogene serine/threonine-protein kinase isoform X1 [K04366; EC 2.7.11.1]
* MAP2K1 (113908979): dual specificity mitogen-activated protein kinase kinase 1 isoform X1 [K04368; EC 2.7.12.2]
* MAPK1 (113912320): mitogen-activated protein kinase 1 [K04371; EC 2.7.11.24]
* MAPK3 (113933258): mitogen-activated protein kinase 3 [K04371; EC 2.7.11.24]
* TGFBR2 (113916407): TGF-beta receptor type-2 [K04388; EC 2.7.11.30]
* 113919987: Ras-related C3 botulinum toxin substrate 1 [K04392]
* RAC1 (113932378): ras-related C3 botulinum toxin substrate 1 [K04392]
* 113908643: cell division control protein 42 [K04393]
* 113920047: cell division control protein 42 [K04393]
* CDC42 (113929757): cell division control protein 42 homolog isoform X1 [K04393]
* 113931995: cell division control protein 42 [K04393]
* 113934992: cell division control protein 42 [K04393]
* 113936173: cell division control protein 42 [K04393]
* 113936412: cell division control protein 42 [K04393]
* 118356749: cell division control protein 42 [K04393]
* CASP9 (113909591): LOW QUALITY PROTEIN: caspase-9 [K04399; EC 3.4.22.62]
* GADD45A (113909653): growth arrest and DNA damage-inducible protein GADD45 alpha isoform X1 [K04402]
* GADD45B (113916383): growth arrest and DNA damage-inducible protein GADD45 beta [K04402]
* GADD45G (113934058): growth arrest and DNA damage-inducible protein GADD45 gamma [K04402]
* MAPK8 (113922602): mitogen-activated protein kinase 8 isoform X1 [K04440; EC 2.7.11.24]
* MAPK10 (113925863): mitogen-activated protein kinase 10 isoform X1 [K04440; EC 2.7.11.24]
* MAPK9 (113928769): mitogen-activated protein kinase 9 isoform X1 [K04440; EC 2.7.11.24]
* TP53 (113939587): cellular tumor antigen p53 isoform X1 [K04451]
* AKT1 (113910017): RAC-alpha serine/threonine-protein kinase isoform X1 [K04456; EC 2.7.11.1]
* AKT3 (113932035): RAC-gamma serine/threonine-protein kinase isoform X1 [K04456; EC 2.7.11.1]
* AKT2 (113935537): RAC-beta serine/threonine-protein kinase isoform X1 [K04456; EC 2.7.11.1]
* CHUK (113923411): inhibitor of nuclear factor kappa-B kinase subunit alpha isoform X1 [K04467; EC 2.7.11.10]
* RAD51 (113909965): DNA repair protein RAD51 homolog 1 [K04482]
* SMAD2 (113913242): mothers against decapentaplegic homolog 2 isoform X1 [K04500]
* SMAD4 (113912422): mothers against decapentaplegic homolog 4 isoform X1 [K04501]
* CCND1 (113914083): G1/S-specific cyclin-D1 [K04503]
* BCL2L1 (113936987): bcl-2-like protein 1 [K04570]
* TGFBR1 (113934484): LOW QUALITY PROTEIN: TGF-beta receptor type-1 [K04674; EC 2.7.11.30]
* RPS6KB1 (113908204): ribosomal protein S6 kinase beta-1 isoform X1 [K04688; EC 2.7.11.1]
* RPS6KB2 (113914285): ribosomal protein S6 kinase beta-2 isoform X1 [K04688; EC 2.7.11.1]
* STAT3 (113939486): signal transducer and activator of transcription 3 isoform X1 [K04692]
* RELA (113914948): transcription factor p65 [K04735]
* ERBB2 (113939823): receptor tyrosine-protein kinase erbB-2 [K05083; EC 2.7.10.1]
* VEGFA (113927959): vascular endothelial growth factor A [K05448]
* ARHGEF6 (113930631): Rho guanine nucleotide exchange factor 6 [K05729]
* RB1 (113919651): retinoblastoma-associated protein isoform X1 [K06618]
* E2F3 (113927180): transcription factor E2F3 isoform X1 [K06620]
* CDKN1A (113927327): cyclin-dependent kinase inhibitor 1 [K06625]
* MTOR (113929550): serine/threonine-protein kinase mTOR isoform X1 [K07203; EC 2.7.11.1]
* IKBKB (113924180): LOW QUALITY PROTEIN: inhibitor of nuclear factor kappa-B kinase subunit beta [K07209; EC 2.7.11.10]
* 113930597: inhibitor of nuclear factor kappa-B kinase subunit gamma [K07210]
* IKBKG (113930605): NF-kappa-B essential modulator isoform X1 [K07210]
* 118356554: inhibitor of nuclear factor kappa-B kinase subunit gamma [K07210]
* KRAS (113921792): GTPase KRas isoform X1 [K07827]
* RALA (113911639): Ras-related protein Ral-A [K07834]
* 113924333: Ras-related protein Ral-A [K07834]
* RALB (113920644): Ras-related protein Ral-B [K07835]
* RAC2 (113922696): ras-related C3 botulinum toxin substrate 2 isoform X1 [K07860]
* RAC3 (113908122): ras-related C3 botulinum toxin substrate 3 isoform X1 [K07861]
* RALGDS (113934764): ral guanine nucleotide dissociation stimulator [K08732]
* 113938139: ral guanine nucleotide dissociation stimulator [K08732]
* RALBP1 (113912714): RalA-binding protein 1 [K08773]
* TGFA (113938191): protransforming growth factor alpha isoform X1 [K08774]
* BRCA2 (113920052): breast cancer type 2 susceptibility protein isoform X1 [K08775]
* ARAF (113930205): serine/threonine-protein kinase A-Raf [K08845; EC 2.7.11.1]
* E2F2 (113912376): transcription factor E2F2 [K09389]
* DDB2 (113913864): DNA damage-binding protein 2 isoform X1 [K10140]
* JAK1 (113908976): tyrosine-protein kinase JAK1 [K11217; EC 2.7.10.2]
* STAT1 (113919574): signal transducer and activator of transcription 1-alpha/beta [K11220]
* TGFB1 (113936424): transforming growth factor beta-1 proprotein isoform X1 [K13375]
* TGFB2 (113932123): transforming growth factor beta-2 proprotein isoform X1 [K13376]
* TGFB3 (113910186): transforming growth factor beta-3 proprotein isoform X1 [K13377]
* BAK1 (113927365): bcl-2 homologous antagonist/killer isoform X1 [K14021]
* E2F1 (113938493): transcription factor E2F1 [K17454]
* SMAD3 (113909118): mothers against decapentaplegic homolog 3 isoform X1 [K23605]
